Pathway: Sulfur relay system - Aeromicrobium senzhongii
KEGG pathway asez04122
Organism: Aeromicrobium senzhongii (Prokaryotes > Bacteria > Actinomycetota > Aeromicrobium)
Genes are placed on KEGG's reference pathway by orthology. The organism may not use every step.
Class: Genetic Information Processing > Folding, sorting and degradation

Interactions and regulation (reference wiring, genes placed by orthology)
  H9L21_10090 [iscS]/H9L21_10220 [iscS] activates H9L21_01390 [TST]/H9L21_04100 [TST].
  H9L21_13185 [moaD]/H9L21_03600 [moaD]/H9L21_11950 [moaD] binds moeZ.
  H9L21_13185 [moaD]/H9L21_03600 [moaD]/H9L21_11950 [moaD] activates H9L21_03610 [MOCS2B].
  H9L21_10090 [iscS]/H9L21_10220 [iscS] activates moeZ.

Genes
  H9L21_10090: cysteine desulfurase [K04487; EC 2.8.1.7]
  H9L21_10220: cysteine desulfurase [K04487; EC 2.8.1.7]
  H9L21_01390: sulfurtransferase [K01011; EC 2.8.1.1, 2.8.1.2]
  H9L21_04100: sulfurtransferase [K01011; EC 2.8.1.1, 2.8.1.2]
  mnmA (H9L21_10085): tRNA 2-thiouridine(34) synthase MnmA [K00566; EC 2.8.1.13]
  H9L21_03610: molybdenum cofactor biosynthesis protein MoaE [K03635; EC 2.8.1.12]
  moaA (H9L21_03605): GTP 3',8-cyclase MoaA [K03639; EC 4.1.99.22]
  H9L21_13185: MoaD/ThiS family protein [K03636]
  H9L21_03600: MoaD/ThiS family protein [K03636]
  H9L21_11950: MoaD/ThiS family protein [K03636]
  moeZ (H9L21_11565): adenylyltransferase/sulfurtransferase MoeZ [K21147; EC 2.7.7.80, 2.7.7.-, 2.8.1.11, 2.8.1.-]
  moaC (H9L21_09640): cyclic pyranopterin monophosphate synthase MoaC [K03637; EC 4.6.1.17]
  H9L21_11945: cysteine synthase [K21148; EC 2.5.1.113]
  H9L21_11955: M67 family metallopeptidase [K21140; EC 3.13.1.6]
